Organism: Desulfarculus baarsii DSM 2075. Proteins placed by automatic annotation (unreviewed entries).

Sub-pathway: CMP-3-deoxy-D-manno-octulosonate from 3-deoxy-D-manno-octulosonate and CTP
Step 1 of 1: 3-deoxy-manno-octulosonate cytidylyltransferase (EC 2.7.7.38). Genes: kdsB (Deba_0658, E1QEP4)
  3-deoxy-alpha-D-manno-oct-2-ulosonate + CTP = CMP-3-deoxy-beta-D-manno-octulosonate + diphosphate [RHEA:23448]

Pathway: CMP-3-deoxy-D-manno-octulosonate biosynthesis (nucleotide-sugar biosynthesis) in Desulfarculus baarsii DSM 2075.
